Organism: Helicocarpus griseus UAMH5409. Proteins placed by automatic annotation (unreviewed entries).

Sub-pathway: XMP from IMP
Step 1 of 1: IMP dehydrogenase (EC 1.1.1.205). Genes: AJ79_04295 (A0A2B7XU19)
  IMP + NAD(+) + H2O = XMP + NADH + H(+) [RHEA:11708]

Pathway: XMP biosynthesis via de novo pathway (purine metabolism) in Helicocarpus griseus UAMH5409.
